Protein glycosylation in Hanseniaspora opuntiae

Class: Protein modification. Proteins placed by automatic annotation (unreviewed entries).

Member: UDP-N-acetylglucosamine--dolichyl-phosphate N-acetylglucosaminephosphotransferase (EC 2.7.8.15). Genes: AWRI3578_g1808 (A0A1E5RLU8)
  a di-trans,poly-cis-dolichyl phosphate + UDP-N-acetyl-alpha-D-glucosamine = an N-acetyl-alpha-D-glucosaminyl-diphospho-di-trans,poly-cis-dolichol + UMP [RHEA:13289]
Member: dolichyl-phosphate-mannose--protein mannosyltransferase (EC 2.4.1.109). Genes: AWRI3578_g2899 (A0A1E5R9F1), AWRI3578_g2004 (A0A1E5RLW2), AWRI3578_g1911 (A0A1E5RN61)
  a di-trans,poly-cis-dolichyl beta-D-mannosyl phosphate + L-seryl-[protein] = 3-O-(alpha-D-mannosyl)-L-seryl-[protein] + a di-trans,poly-cis-dolichyl phosphate + H(+) [RHEA:17377]
  a di-trans,poly-cis-dolichyl beta-D-mannosyl phosphate + L-threonyl-[protein] = 3-O-(alpha-D-mannosyl)-L-threonyl-[protein] + a di-trans,poly-cis-dolichyl phosphate + H(+) [RHEA:53396]
Member: dolichyl-phosphate beta-D-mannosyltransferase (EC 2.4.1.83). Genes: AWRI3578_g83 (A0A1E5RZ62), AWRI3578_g82 (A0A1E5RZM8)
  a di-trans,poly-cis-dolichyl phosphate + GDP-alpha-D-mannose = a di-trans,poly-cis-dolichyl beta-D-mannosyl phosphate + GDP [RHEA:21184]
Member: dolichyl-diphosphooligosaccharide--protein glycotransferase (EC 2.4.99.18). Genes: AWRI3578_g4043 (A0A1E5R3T4)
  a di-trans,poly-cis-dolichyl diphosphooligosaccharide + L-asparaginyl-[protein] = N(4)-(oligosaccharide-(1->4)-N-acetyl-beta-D-glucosaminyl-(1->4)-N-acetyl-beta-D-glucosaminyl)-L-asparaginyl-[protein] + a di-trans,poly-cis-dolichyl diphosphate + H(+) [RHEA:22980]
Member: GDP-Man:Man1GlcNAc2-PP-dolichol alpha-1,3-mannosyltransferase (EC 2.4.1.132); GDP-Man:Man2GlcNAc2-PP-dolichol alpha-1,6-mannosyltransferase (EC 2.4.1.257). Genes: AWRI3578_g1723 (A0A1E5RM29)
  a beta-D-Man-(1->4)-beta-D-GlcNAc-(1->4)-alpha-D-GlcNAc-diphospho-di-trans,poly-cis-dolichol + GDP-alpha-D-mannose = an alpha-D-Man-(1->3)-beta-D-Man-(1->4)-beta-D-GlcNAc-(1->4)-alpha-D-GlcNAc-diphospho-di-trans,poly-cis-dolichol + GDP + H(+) [RHEA:29515]
  an alpha-D-Man-(1->3)-beta-D-Man-(1->4)-beta-D-GlcNAc-(1->4)-alpha-D-GlcNAc-diphospho-di-trans,poly-cis-dolichol + GDP-alpha-D-mannose = an alpha-D-Man-(1->3)-[alpha-D-Man-(1->6)]-beta-D-Man-(1->4)-beta-D-GlcNAc-(1->4)-alpha-D-GlcNAc-diphospho-di-trans,poly-cis-dolichol + GDP + H(+) [RHEA:29519]
Member: GDP-Man:Man3GlcNAc2-PP-dolichol alpha-1,2-mannosyltransferase (EC 2.4.1.131). Genes: AWRI3578_g2080 (A0A1E5RKI6)
  an alpha-D-Man-(1->3)-[alpha-D-Man-(1->6)]-beta-D-Man-(1->4)-beta-D-GlcNAc-(1->4)-alpha-D-GlcNAc-diphospho-di-trans,poly-cis-dolichol + 2 GDP-alpha-D-mannose = an alpha-D-Man-(1->2)-alpha-D-Man-(1->2)-alpha-D-Man-(1->3)-[alpha-D-Man-(1->6)]-beta-D-Man-(1->4)-beta-D-GlcNAc-(1->4)-alpha-D-GlcNAc-diphospho-di-trans,poly-cis-dolichol + 2 GDP + 2 H(+) [RHEA:29523]
Member: dolichyl-P-Man:Man5GlcNAc2-PP-dolichol alpha-1,3-mannosyltransferase (EC 2.4.1.258). Genes: AWRI3578_g1319 (A0A1E5RRV0)
  an alpha-D-Man-(1->2)-alpha-D-Man-(1->2)-alpha-D-Man-(1->3)-[alpha-D-Man-(1->6)]-beta-D-Man-(1->4)-beta-D-GlcNAc-(1->4)-alpha-D-GlcNAc-diphospho-di-trans,poly-cis-dolichol + a di-trans,poly-cis-dolichyl beta-D-mannosyl phosphate = an alpha-D-Man-(1->2)-alpha-D-Man-(1->2)-alpha-D-Man-(1->3)-[alpha-D-Man-(1->3)-alpha-D-Man-(1->6)]-beta-D-Man-(1->4)-beta-D-GlcNAc-(1->4)-alpha-D-GlcNAc-diphospho-di-trans,poly-cis-dolichol + a di-trans,poly-cis-dolichyl phosphate + H(+) [RHEA:29527]
Member: dolichyl-P-Man:Man7GlcNAc2-PP-dolichol alpha-1,6-mannosyltransferase (EC 2.4.1.260). Genes: AWRI3578_g3120 (A0A1E5R8D9)
  an alpha-D-Man-(1->2)-alpha-D-Man-(1->2)-alpha-D-Man-(1->3)-[alpha-D-Man-(1->2)-alpha-D-Man-(1->3)-alpha-D-Man-(1->6)]-beta-D-Man-(1->4)-beta-D-GlcNAc-(1->4)-alpha-D-GlcNAc-diphospho-di-trans,poly-cis-dolichol + a di-trans,poly-cis-dolichyl beta-D-mannosyl phosphate = an alpha-D-Man-(1->2)-alpha-D-Man-(1->2)-alpha-D-Man-(1->3)-[alpha-D-Man-(1->2)-alpha-D-Man-(1->3)-[alpha-D-Man-(1->6)]-alpha-D-Man-(1->6)]-beta-D-Man-(1->4)-beta-D-GlcNAc-(1->4)-alpha-D-GlcNAc-diphospho-di-trans,poly-cis-dolichol + a di-trans,poly-cis-dolichyl phosphate + H(+) [RHEA:29535]
Member: dolichyl-P-Glc:Glc1Man9GlcNAc2-PP-dolichol alpha-1,3-glucosyltransferase (EC 2.4.1.265). Genes: AWRI3578_g4036 (A0A1E5R2W1)
  an alpha-D-Glc-(1->3)-alpha-D-Man-(1->2)-alpha-D-Man-(1->2)-alpha-D-Man-(1->3)-[alpha-D-Man-(1->2)-alpha-D-Man-(1->3)-[alpha-D-Man-(1->2)-alpha-D-Man-(1->6)]-alpha-D-Man-(1->6)]-beta-D-Man-(1->4)-beta-D-GlcNAc-(1->4)-alpha-D-GlcNAc-diphospho-di-trans,poly-cis-dolichol + a di-trans,poly-cis-dolichyl beta-D-glucosyl phosphate = an alpha-D-Glc-(1->3)-alpha-D-Glc-(1->3)-alpha-D-Man-(1->2)-alpha-D-Man-(1->2)-alpha-D-Man-(1->3)-[alpha-D-Man-(1->2)-alpha-D-Man-(1->3)-[alpha-D-Man-(1->2)-alpha-D-Man-(1->6)]-alpha-D-Man-(1->6)]-beta-D-Man-(1->4)-beta-D-GlcNAc-(1->4)-alpha-D-GlcNAc-diphospho-di-trans,poly-cis-dolichol + a di-trans,poly-cis-dolichyl phosphate + H(+) [RHEA:31307]
Member: ditrans,polycis-polyprenyl diphosphate synthase [(2E,6E)-farnesyl diphosphate specific] (EC 2.5.1.87). Genes: AWRI3578_g964 (A0A1E5RSG5)
  n isopentenyl diphosphate + (2E,6E)-farnesyl diphosphate = a di-trans,poly-cis-polyprenyl diphosphate + n diphosphate [RHEA:53008]
Member: dolichyl-phosphate-mannose--protein mannosyltransferase (EC 2.4.1.109). Genes: AWRI3578_g503 (A0A1E5RWS0)
  a di-trans,poly-cis-dolichyl beta-D-mannosyl phosphate + L-threonyl-[protein] = 3-O-(alpha-D-mannosyl)-L-threonyl-[protein] + a di-trans,poly-cis-dolichyl phosphate + H(+) [RHEA:53396]
  a di-trans,poly-cis-dolichyl beta-D-mannosyl phosphate + L-seryl-[protein] = 3-O-(alpha-D-mannosyl)-L-seryl-[protein] + a di-trans,poly-cis-dolichyl phosphate + H(+) [RHEA:17377]
Other members. Genes: AWRI3578_g3391 (A0A1E5R690), AWRI3578_g3288 (A0A1E5R6I0), AWRI3578_g2877 (A0A1E5R9M0), AWRI3578_g2399 (A0A1E5RG05)
